Vitamin digestion and absorption - Anopheles coluzzii
KEGG pathway acoz04977
Organism: Anopheles coluzzii (Eukaryotes > Animals > Insects > Diptera)
Derived from the reference map by orthology, which does not show that the pathway is active here.
Only part of this genome's gene assignments is listed here.
Class: Organismal Systems > Digestive system

Vitamins are a diverse and chemically unrelated group of organic substances that share a common feature of being essential for normal health and well-being. They catalyze numerous biochemical reactions. Because humans and other mammals cannot synthesize these compounds (except for some synthesis of niacin), they must obtain them from exogenous sources via intestinal absorption. Vitamins are classified based on their solubility in water or fat. Most of the water-soluble vitamins are transported across the small intestinal membrane by carrier-mediated mechanisms, but vitamin B12, cobalamin, is transported by a receptor-mediated mechanism. Intestinal absorption of fat-soluble vitamins requires all of the processes needed for fat absorption. After digestion, these vitamins and the products of pancreatic hydrolysis of triglycerides (TG) are emulsified by bile salts to form mixed micelles which are taken up by intestinal enterocytes and incorporated into chylomicrons (CM). CM are then secreted into the lymphatic system, and finally moves into the plasma.

Interactions and regulation (reference wiring, genes placed by orthology):
* Key: -> activation, -| inhibition, => induced expression, =| repressed expression, --- binding, -+- dissociation, ..> indirect effect, -/- lost interaction, ... state change.
* 120961032 [CUBN] --- Amnionless
* Cyanocobalamin/Methylcobalamin/Cobamide coenzyme --- 120961032 [CUBN]

Genes:
* 120959182: multidrug resistance-associated protein 1-like isoform X1 [K05665; EC 7.6.2.3]
* dsb (120949866): lysosome membrane protein 2 [K13885]
* 120958058: protein croquemort-like [K13885]
* 120958231: protein croquemort-like [K13885]
* 120950376: pancreatic triacylglycerol lipase-like [K14073; EC 3.1.1.3]
* 120956464: pancreatic lipase-related protein 2-like [K14073; EC 3.1.1.3]
* 120956465: pancreatic triacylglycerol lipase-like [K14073; EC 3.1.1.3]
* 120956664: pancreatic triacylglycerol lipase-like [K14073; EC 3.1.1.3]
* 120950892: folate-like transporter 3 [K14610]
* 120947691: solute carrier family 23 (nucleobase transporter), member 1 [K14611]
* 120947652: proton-coupled folate transporter-like [K14613]
* 120961032: cubilin [K14616]
* 120947730: riboflavin transporter 2 [K14620]
* Amnionless (120955851): protein amnionless [K18259]
